Xylose degradation

Organism: Musa acuminata
Source: Plant Reactome R-MAC-1119451

Inferred computationally, by protein orthology, from the curated rice pathway; names of forms and residue numbers follow that pathway's proteins.

Part of: Carbohydrate metabolism

Steps in order:

(1) Xylose isomerase
Equation: D-xylose -> D-xylulose
Location: cytosol
Catalysed by: Homologues of xylose isomerase (LOC_OS07G47290), xylose isomerase activity (EC 5.3.1.5)
Where:
  D-xylose = aldehydo-D-xylose
  Homologues of xylose isomerase (LOC_OS07G47290) = any of Ma09_g16420, Ma03_g08830
Followed by: step 2

(2) Xylulokinase
Equation: ATP + D-xylulose -> ADP + D-xylulose 5-phosphate + H+
Location: cytosol
Catalysed by: Ma04_g29610, D-xylulokinase activity (EC 2.7.1.17)

Genes (3): Ma03_g08830, Ma04_g29610, Ma09_g16420